Urea degradation in Paenibacillus pasadenensis

Class: Nitrogen metabolism. Proteins placed by automatic annotation (unreviewed entries).

Sub-pathway: CO(2) and NH(3) from urea (urease route)
Step 1 of 1: urease (EC 3.5.1.5). Genes: ureC (B8V81_1065, A0A2N5N916), ureB (B8V81_1066, A0A2N5N927), ureA (B8V81_1067, A0A2N5N940)
  urea + 2 H2O + H(+) = hydrogencarbonate + 2 NH4(+) [RHEA:20557]
